Organism: Brassica rapa
Source: MapMan bin assignment (PLAZA 5.0)

Genes assigned to this bin (4):
BraA05t21286Z, BraA09t38476Z, BraA09t38786Z, BraA03t12073Z

MapMan bin: Protein biosynthesis > ribosome biogenesis > small ribosomal subunit (SSU) > SSU proteome > component RPS18
Identifier: 17.1.3.1.20
Parent bin: Protein biosynthesis > ribosome biogenesis > small ribosomal subunit (SSU) > SSU proteome
